Valine, leucine and isoleucine degradation - Salisediminibacterium beveridgei
KEGG pathway bbev00280
Organism: Salisediminibacterium beveridgei (Prokaryotes > Bacteria > Bacilli > Salisediminibacterium)
Derived from the reference map by orthology, which does not show that the pathway is active here.
Class: Metabolism > Amino acid metabolism

[Leucine degradation, leucine => acetoacetate + acetyl-CoA (module M00036, partly present)]
1) L-Leucine <=> 4-Methyl-2-oxopentanoate. L-Leucine + 2-Oxoglutarate <=> 4-Methyl-2-oxopentanoate + L-Glutamate (R01090, EC 2.6.1.42). Catalysed by branched-chain amino acid aminotransferase: ilvE (BBEV_1050), ilvK (BBEV_1625).
2) 4-Methyl-2-oxopentanoate + Enzyme N6-(lipoyl)lysine => [Dihydrolipoyllysine-residue (2-methylpropanoyl)transferase] S-(3-methylbutanoyl)dihydrolipoyllysine. 4-Methyl-2-oxopentanoate + Thiamin diphosphate <=> 3-Methyl-1-hydroxybutyl-ThPP + CO2 (R07601, EC 1.2.4.4). Catalysed by 2-oxoisovalerate dehydrogenase E1 component subunit alpha: bfmBAA (BBEV_1321); 2-oxoisovalerate dehydrogenase E1 component subunit beta: bfmBAB (BBEV_1322). Then: 3-Methyl-1-hydroxybutyl-ThPP + Enzyme N6-(lipoyl)lysine <=> [Dihydrolipoyllysine-residue (2-methylpropanoyl)transferase] S-(3-methylbutanoyl)dihydrolipoyllysine + Thiamin diphosphate (R07602, EC 1.2.4.4). Catalysed by 2-oxoisovalerate dehydrogenase E1 component subunit alpha: bfmBAA; 2-oxoisovalerate dehydrogenase E1 component subunit beta: bfmBAB.
3) [Dihydrolipoyllysine-residue (2-methylpropanoyl)transferase] S-(3-methylbutanoyl)dihydrolipoyllysine => 3-Methylbutanoyl-CoA + Enzyme N6-(dihydrolipoyl)lysine. 3-Methylbutanoyl-CoA + Enzyme N6-(dihydrolipoyl)lysine <=> CoA + [Dihydrolipoyllysine-residue (2-methylpropanoyl)transferase] S-(3-methylbutanoyl)dihydrolipoyllysine (R04097, EC 2.3.1.168). Catalysed by 2-oxoisovalerate dehydrogenase E2 component (dihydrolipoyl transacylase): bfmBB (BBEV_1323).
4) Enzyme N6-(dihydrolipoyl)lysine => Enzyme N6-(lipoyl)lysine. Enzyme N6-(dihydrolipoyl)lysine + NAD+ <=> Enzyme N6-(lipoyl)lysine + NADH + H+ (R07618, EC 1.8.1.4). Catalysed by dihydrolipoyl dehydrogenase: bfmBC (BBEV_1320), pdhD (BBEV_1960).
5) From the product of step 3: 3-Methylbutanoyl-CoA => 3-Methylcrotonyl-CoA. 3-Methylbutanoyl-CoA + FAD <=> 3-Methylcrotonyl-CoA + FADH2 (R04095, EC 1.3.8.7). Catalysed by acyl-CoA dehydrogenase: BBEV_2891.
6) 3-Methylcrotonyl-CoA => 3-Methylglutaconyl-CoA. Reaction R04138. No gene is listed for this step.
7) 3-Methylglutaconyl-CoA <=> (S)-3-Hydroxy-3-methylglutaryl-CoA. Reaction R02085. No gene is listed for this step.
8) (S)-3-Hydroxy-3-methylglutaryl-CoA => Acetoacetate. Reaction R01360. No gene is listed for this step.

[Further reactions]
* Propanoyl-CoA => (S)-Methylmalonyl-CoA. ATP + Propanoyl-CoA + HCO3- <=> ADP + Orthophosphate + (S)-Methylmalonyl-CoA (R01859, EC 6.4.1.3). Catalysed by propionyl-CoA carboxylase beta subunit: BBEV_1331.
* (R)-Methylmalonyl-CoA <=> Succinyl-CoA (R00833, EC 5.4.99.2). Catalysed by methylmalonyl-CoA mutase, N-terminal domain: bhbA (BBEV_1329); methylmalonyl-CoA mutase, C-terminal domain: BBEV_1330.
* L-Leucine <=> 4-Methyl-2-oxopentanoate. L-Leucine + H2O + NAD+ <=> 4-Methyl-2-oxopentanoate + Ammonia + NADH + H+ (R01088, EC 1.4.1.9). Catalysed by leucine dehydrogenase: ldh (BBEV_1318).
* 3-Methyl-2-oxobutanoic acid + Thiamin diphosphate => 2-Methyl-1-hydroxypropyl-ThPP. 3-Methyl-2-oxobutanoic acid + Thiamin diphosphate <=> 2-Methyl-1-hydroxypropyl-ThPP + CO2 (R07599, EC 1.2.4.4). Catalysed by 2-oxoisovalerate dehydrogenase E1 component subunit alpha: bfmBAA; 2-oxoisovalerate dehydrogenase E1 component subunit beta: bfmBAB.
* 2-Methyl-1-hydroxypropyl-ThPP + Enzyme N6-(lipoyl)lysine <=> [Dihydrolipoyllysine-residue (2-methylpropanoyl)transferase] S-(2-methylpropanoyl)dihydrolipoyllysine + Thiamin diphosphate (R07600, EC 1.2.4.4). Catalysed by 2-oxoisovalerate dehydrogenase E1 component subunit alpha: bfmBAA; 2-oxoisovalerate dehydrogenase E1 component subunit beta: bfmBAB.
* (S)-3-Methyl-2-oxopentanoic acid + Thiamin diphosphate => 2-Methyl-1-hydroxybutyl-ThPP. (S)-3-Methyl-2-oxopentanoic acid + Thiamin diphosphate <=> 2-Methyl-1-hydroxybutyl-ThPP + CO2 (R07603, EC 1.2.4.4). Catalysed by 2-oxoisovalerate dehydrogenase E1 component subunit alpha: bfmBAA; 2-oxoisovalerate dehydrogenase E1 component subunit beta: bfmBAB.
* Enzyme N6-(lipoyl)lysine + 2-Methyl-1-hydroxybutyl-ThPP => [Dihydrolipoyllysine-residue (2-methylpropanoyl)transferase] S-(2-methylbutanoyl)dihydrolipoyllysine + Thiamin diphosphate. 2-Methyl-1-hydroxybutyl-ThPP + Enzyme N6-(lipoyl)lysine <=> [Dihydrolipoyllysine-residue (2-methylpropanoyl)transferase] S-(2-methylbutanoyl)dihydrolipoyllysine + Thiamin diphosphate (R07604, EC 1.2.4.4). Catalysed by 2-oxoisovalerate dehydrogenase E1 component subunit alpha: bfmBAA; 2-oxoisovalerate dehydrogenase E1 component subunit beta: bfmBAB.
* [Dihydrolipoyllysine-residue (2-methylpropanoyl)transferase] S-(2-methylbutanoyl)dihydrolipoyllysine => (S)-2-Methylbutanoyl-CoA + Enzyme N6-(dihydrolipoyl)lysine. (S)-2-Methylbutanoyl-CoA + Enzyme N6-(dihydrolipoyl)lysine <=> CoA + [Dihydrolipoyllysine-residue (2-methylpropanoyl)transferase] S-(2-methylbutanoyl)dihydrolipoyllysine (R03174, EC 2.3.1.168). Catalysed by 2-oxoisovalerate dehydrogenase E2 component (dihydrolipoyl transacylase): bfmBB.
* (S)-2-Methylbutanoyl-CoA => 2-Methylbut-2-enoyl-CoA. (S)-2-Methylbutanoyl-CoA + Acceptor <=> 2-Methylbut-2-enoyl-CoA + Reduced acceptor (R03172, EC 1.3.8.1, 1.3.8.7). Catalysed by butyryl-CoA dehydrogenase: acdA (BBEV_0153); acyl-CoA dehydrogenase: BBEV_2891.
* 2-Methylacetoacetyl-CoA => Propanoyl-CoA + Acetyl-CoA. Propanoyl-CoA + Acetyl-CoA <=> CoA + 2-Methylacetoacetyl-CoA (R00927, EC 2.3.1.16). Catalysed by acetyl-CoA acyltransferase: fadA (BBEV_0608).
* Acetyl-CoA <=> Acetoacetyl-CoA. 2 Acetyl-CoA <=> CoA + Acetoacetyl-CoA (R00238, EC 2.3.1.16, 2.3.1.9). Catalysed by acetyl-CoA C-acetyltransferase: mmgA (BBEV_0150); acetyl-CoA acyltransferase: fadA.
* [Dihydrolipoyllysine-residue (2-methylpropanoyl)transferase] S-(2-methylpropanoyl)dihydrolipoyllysine => 2-Methylpropanoyl-CoA + Enzyme N6-(dihydrolipoyl)lysine. 2-Methylpropanoyl-CoA + Enzyme N6-(dihydrolipoyl)lysine <=> CoA + [Dihydrolipoyllysine-residue (2-methylpropanoyl)transferase] S-(2-methylpropanoyl)dihydrolipoyllysine (R02662, EC 2.3.1.168). Catalysed by 2-oxoisovalerate dehydrogenase E2 component (dihydrolipoyl transacylase): bfmBB.
* 2-Methylpropanoyl-CoA => 2-Methylprop-2-enoyl-CoA. 2-Methylpropanoyl-CoA + Acceptor <=> 2-Methylprop-2-enoyl-CoA + Reduced acceptor (R02661, EC 1.3.8.1, 1.3.8.7). Catalysed by butyryl-CoA dehydrogenase: acdA; acyl-CoA dehydrogenase: BBEV_2891.
* (S)-3-Hydroxyisobutyrate <=> (S)-Methylmalonate semialdehyde. (S)-3-Hydroxyisobutyrate + NAD+ <=> (S)-Methylmalonate semialdehyde + NADH + H+ (R05066, EC 1.1.1.31). Catalysed by 3-hydroxyisobutyrate dehydrogenase: BBEV_0104.
* (S)-Methylmalonate semialdehyde => Methylmalonate. (S)-Methylmalonate semialdehyde + NAD+ + H2O <=> Methylmalonate + NADH + H+ (R03869, EC 1.2.1.3). Catalysed by aldehyde dehydrogenase (NAD+): BBEV_2357.
* L-Valine <=> 3-Methyl-2-oxobutanoic acid. L-Valine + 2-Oxoglutarate <=> 3-Methyl-2-oxobutanoic acid + L-Glutamate (R01214, EC 2.6.1.42). Catalysed by branched-chain amino acid aminotransferase: ilvE, ilvK.
* L-Valine <=> 3-Methyl-2-oxobutanoic acid. L-Valine + H2O + NAD+ <=> 3-Methyl-2-oxobutanoic acid + Ammonia + NADH + H+ (R01434, EC 1.4.1.9). Catalysed by leucine dehydrogenase: ldh.
* 2-Methyl-3-oxopropanoate => Propanoyl-CoA. 2-Methyl-3-oxopropanoate + CoA + NAD+ <=> Propanoyl-CoA + CO2 + NADH + H+ (R00922, EC 1.2.1.27). Catalysed by malonate-semialdehyde dehydrogenase (acetylating) / methylmalonate-semialdehyde dehydrogenase: iolA (BBEV_3204).
* L-Isoleucine <=> (S)-3-Methyl-2-oxopentanoic acid. L-Isoleucine + 2-Oxoglutarate <=> (S)-3-Methyl-2-oxopentanoic acid + L-Glutamate (R02199, EC 2.6.1.42). Catalysed by branched-chain amino acid aminotransferase: ilvE, ilvK.
